Organism: Humulus lupulus
Source: PlantRegMap
Method: promoter scan with the factor's binding motif, no further support

Genes with the motif in their promoter (219):
HL.SW.v1.0.G000204, HL.SW.v1.0.G000212, HL.SW.v1.0.G000351, HL.SW.v1.0.G000770, HL.SW.v1.0.G001627, HL.SW.v1.0.G001759, HL.SW.v1.0.G001763, HL.SW.v1.0.G001768, HL.SW.v1.0.G002149, HL.SW.v1.0.G002360, HL.SW.v1.0.G002438, HL.SW.v1.0.G002442, HL.SW.v1.0.G002775, HL.SW.v1.0.G002810, HL.SW.v1.0.G003030, HL.SW.v1.0.G003127, HL.SW.v1.0.G003368, HL.SW.v1.0.G003570, HL.SW.v1.0.G003669, HL.SW.v1.0.G003808, HL.SW.v1.0.G003864, HL.SW.v1.0.G003885, HL.SW.v1.0.G003890, HL.SW.v1.0.G003954, HL.SW.v1.0.G004081,
HL.SW.v1.0.G004093, HL.SW.v1.0.G004146, HL.SW.v1.0.G004607, HL.SW.v1.0.G004689, HL.SW.v1.0.G004917, HL.SW.v1.0.G004920, HL.SW.v1.0.G004942, HL.SW.v1.0.G004978, HL.SW.v1.0.G005180, HL.SW.v1.0.G005181, HL.SW.v1.0.G005216, HL.SW.v1.0.G005392, HL.SW.v1.0.G005646, HL.SW.v1.0.G006012, HL.SW.v1.0.G006029, HL.SW.v1.0.G006748, HL.SW.v1.0.G006901, HL.SW.v1.0.G007070, HL.SW.v1.0.G007373, HL.SW.v1.0.G007429, HL.SW.v1.0.G007717, HL.SW.v1.0.G007779, HL.SW.v1.0.G007831, HL.SW.v1.0.G007882, HL.SW.v1.0.G008112,
HL.SW.v1.0.G008541, HL.SW.v1.0.G008754, HL.SW.v1.0.G008863, HL.SW.v1.0.G009739, HL.SW.v1.0.G010534, HL.SW.v1.0.G010975, HL.SW.v1.0.G011225, HL.SW.v1.0.G012159, HL.SW.v1.0.G012442, HL.SW.v1.0.G012641, HL.SW.v1.0.G012647, HL.SW.v1.0.G012930, HL.SW.v1.0.G012938, HL.SW.v1.0.G013093, HL.SW.v1.0.G013672, HL.SW.v1.0.G013823, HL.SW.v1.0.G013998, HL.SW.v1.0.G014028, HL.SW.v1.0.G014184, HL.SW.v1.0.G014342, HL.SW.v1.0.G014625, HL.SW.v1.0.G014931, HL.SW.v1.0.G015029, HL.SW.v1.0.G015075, HL.SW.v1.0.G015197,
HL.SW.v1.0.G015198, HL.SW.v1.0.G015270, HL.SW.v1.0.G015360, HL.SW.v1.0.G015634, HL.SW.v1.0.G015983, HL.SW.v1.0.G016232, HL.SW.v1.0.G016312, HL.SW.v1.0.G016995, HL.SW.v1.0.G017455, HL.SW.v1.0.G017727, HL.SW.v1.0.G017809, HL.SW.v1.0.G018024, HL.SW.v1.0.G018510, HL.SW.v1.0.G018588, HL.SW.v1.0.G018883, HL.SW.v1.0.G019370, HL.SW.v1.0.G019514, HL.SW.v1.0.G019979, HL.SW.v1.0.G020698, HL.SW.v1.0.G021102, HL.SW.v1.0.G021320, HL.SW.v1.0.G021361, HL.SW.v1.0.G021362, HL.SW.v1.0.G022123, HL.SW.v1.0.G022200,
HL.SW.v1.0.G022234, HL.SW.v1.0.G022358, HL.SW.v1.0.G022481, HL.SW.v1.0.G022801, HL.SW.v1.0.G022909, HL.SW.v1.0.G023340, HL.SW.v1.0.G023442, HL.SW.v1.0.G023817, HL.SW.v1.0.G023866, HL.SW.v1.0.G023893, HL.SW.v1.0.G024154, HL.SW.v1.0.G024178, HL.SW.v1.0.G024243, HL.SW.v1.0.G024346, HL.SW.v1.0.G024723, HL.SW.v1.0.G024801, HL.SW.v1.0.G024825, HL.SW.v1.0.G025532, HL.SW.v1.0.G025662, HL.SW.v1.0.G026097, HL.SW.v1.0.G026230, HL.SW.v1.0.G026300, HL.SW.v1.0.G026457, HL.SW.v1.0.G026521, HL.SW.v1.0.G026611,
HL.SW.v1.0.G026931, HL.SW.v1.0.G027304, HL.SW.v1.0.G027658, HL.SW.v1.0.G027780, HL.SW.v1.0.G028078, HL.SW.v1.0.G028542, HL.SW.v1.0.G028769, HL.SW.v1.0.G028795, HL.SW.v1.0.G029030, HL.SW.v1.0.G029183, HL.SW.v1.0.G029259, HL.SW.v1.0.G029325, HL.SW.v1.0.G029326, HL.SW.v1.0.G029564, HL.SW.v1.0.G029950, HL.SW.v1.0.G030507, HL.SW.v1.0.G031169, HL.SW.v1.0.G031328, HL.SW.v1.0.G031708, HL.SW.v1.0.G031832, HL.SW.v1.0.G031980, HL.SW.v1.0.G032087, HL.SW.v1.0.G032124, HL.SW.v1.0.G032158, HL.SW.v1.0.G032171,
HL.SW.v1.0.G032541, HL.SW.v1.0.G032787, HL.SW.v1.0.G032995, HL.SW.v1.0.G033487, HL.SW.v1.0.G033838, HL.SW.v1.0.G033858, HL.SW.v1.0.G033893, HL.SW.v1.0.G034114, HL.SW.v1.0.G034157, HL.SW.v1.0.G034286, HL.SW.v1.0.G034922, HL.SW.v1.0.G034981, HL.SW.v1.0.G035099, HL.SW.v1.0.G035144, HL.SW.v1.0.G035349, HL.SW.v1.0.G035728, HL.SW.v1.0.G036237, HL.SW.v1.0.G036288, HL.SW.v1.0.G036427, HL.SW.v1.0.G036758, HL.SW.v1.0.G036813, HL.SW.v1.0.G036962, HL.SW.v1.0.G037273, HL.SW.v1.0.G037390, HL.SW.v1.0.G037393,
HL.SW.v1.0.G037437, HL.SW.v1.0.G037446, HL.SW.v1.0.G037789, HL.SW.v1.0.G037795, HL.SW.v1.0.G038382, HL.SW.v1.0.G038384, HL.SW.v1.0.G038455, HL.SW.v1.0.G038717, HL.SW.v1.0.G038719, HL.SW.v1.0.G038733, HL.SW.v1.0.G039749, HL.SW.v1.0.G039772, HL.SW.v1.0.G039803, HL.SW.v1.0.G039878, HL.SW.v1.0.G040421, HL.SW.v1.0.G040646, HL.SW.v1.0.G040649, HL.SW.v1.0.G040755, HL.SW.v1.0.G040804, HL.SW.v1.0.G040965, HL.SW.v1.0.G041177, HL.SW.v1.0.G041182, HL.SW.v1.0.G041332, HL.SW.v1.0.G041413, HL.SW.v1.0.G042000,
HL.SW.v1.0.G042427, HL.SW.v1.0.G042794, HL.SW.v1.0.G042917, HL.SW.v1.0.G043884, HL.SW.v1.0.G044010, HL.SW.v1.0.G044071, HL.SW.v1.0.G044660, HL.SW.v1.0.G044778, HL.SW.v1.0.G044961, HL.SW.v1.0.G045165, HL.SW.v1.0.G045218, HL.SW.v1.0.G045738, HL.SW.v1.0.G045836, HL.SW.v1.0.G046090, HL.SW.v1.0.G046136, HL.SW.v1.0.G046145, HL.SW.v1.0.G046375, HL.SW.v1.0.G046381, HL.SW.v1.0.G046679

Regulon: HL.SW.v1.0.G038361 targets
